Organism: Clavibacter phaseoli. Proteins placed by automatic annotation (unreviewed entries).

Sub-pathway: L-histidine from 5-phospho-alpha-D-ribose 1-diphosphate
Step 1 of 9: ATP phosphoribosyltransferase (EC 2.4.2.17). Genes: hisG (ITJ42_11470, A0A8I0SAD0)
  1-(5-phospho-beta-D-ribosyl)-ATP + diphosphate = 5-phospho-alpha-D-ribose 1-diphosphate + ATP [RHEA:18473]
Step 2 of 9: phosphoribosyl-ATP diphosphatase (EC 3.6.1.31). Genes: hisE (ITJ42_11475, A0A8I0S963)
  1-(5-phospho-beta-D-ribosyl)-ATP + H2O = 1-(5-phospho-beta-D-ribosyl)-5'-AMP + diphosphate + H(+) [RHEA:22828]
Step 3 of 9: phosphoribosyl-AMP cyclohydrolase (EC 3.5.4.19); phosphoribosyl-ATP diphosphatase (EC 3.6.1.31). Genes: hisI (ITJ42_11460, A0A8I0VHV7)
  1-(5-phospho-beta-D-ribosyl)-5'-AMP + H2O = 1-(5-phospho-beta-D-ribosyl)-5-[(5-phospho-beta-D-ribosylamino)methylideneamino]imidazole-4-carboxamide [RHEA:20049]
  1-(5-phospho-beta-D-ribosyl)-ATP + H2O = 1-(5-phospho-beta-D-ribosyl)-5'-AMP + diphosphate + H(+) [RHEA:22828]
Step 4 of 9: 1-(5-phosphoribosyl)-5-[(5-phosphoribosylamino)methylideneamino]imidazole-4-carboxamide isomerase (EC 5.3.1.16). Genes: priA (ITJ42_12655, A0A8I0S8F5)
  1-(5-phospho-beta-D-ribosyl)-5-[(5-phospho-beta-D-ribosylamino)methylideneamino]imidazole-4-carboxamide = 5-[(5-phospho-1-deoxy-D-ribulos-1-ylimino)methylamino]-1-(5-phospho-beta-D-ribosyl)imidazole-4-carboxamide [RHEA:15469]
Step 5 of 9: imidazole glycerol-phosphate synthase (EC 4.3.2.10). Genes: hisF (ITJ42_11465, A0A8I0SBX6)
  5-[(5-phospho-1-deoxy-D-ribulos-1-ylimino)methylamino]-1-(5-phospho-beta-D-ribosyl)imidazole-4-carboxamide + L-glutamine = D-erythro-1-(imidazol-4-yl)glycerol 3-phosphate + 5-amino-1-(5-phospho-beta-D-ribosyl)imidazole-4-carboxamide + L-glutamate + H(+) [RHEA:24793]
Step 5 of 9: imidazole glycerol-phosphate synthase (EC 4.3.2.10); glutaminase (EC 3.5.1.2). Genes: hisH (ITJ42_12660, A0A8I0SEN4)
  5-[(5-phospho-1-deoxy-D-ribulos-1-ylimino)methylamino]-1-(5-phospho-beta-D-ribosyl)imidazole-4-carboxamide + L-glutamine = D-erythro-1-(imidazol-4-yl)glycerol 3-phosphate + 5-amino-1-(5-phospho-beta-D-ribosyl)imidazole-4-carboxamide + L-glutamate + H(+) [RHEA:24793]
  L-glutamine + H2O = L-glutamate + NH4(+) [RHEA:15889]
Step 6 of 9: imidazoleglycerol-phosphate dehydratase (EC 4.2.1.19). Genes: hisB (ITJ42_12665, A0A8I0SC30)
  D-erythro-1-(imidazol-4-yl)glycerol 3-phosphate = 3-(imidazol-4-yl)-2-oxopropyl phosphate + H2O [RHEA:11040]
Step 7 of 9: histidinol-phosphate transaminase (EC 2.6.1.9). Genes: hisC (ITJ42_01190, A0A8I0S6C4)
  L-histidinol phosphate + 2-oxoglutarate = 3-(imidazol-4-yl)-2-oxopropyl phosphate + L-glutamate [RHEA:23744]
Step 9 of 9: histidinol dehydrogenase (EC 1.1.1.23). Genes: hisD (ITJ42_11885, A0A8I0SED9)
  L-histidinol + 2 NAD(+) + H2O = L-histidine + 2 NADH + 3 H(+) [RHEA:20641]

Pathway: L-histidine biosynthesis (amino-acid biosynthesis) in Clavibacter phaseoli.
